MapMan bin: Protein biosynthesis > organelle machinery > plastidial ribosome > large ribosomal subunit proteome > component psRPL6
Species: Oryza sativa ssp. indica
Database: MapMan bin assignment (PLAZA 5.0)
Identifier: 17.7.2.1.6
Parent bin: Protein biosynthesis > organelle machinery > plastidial ribosome > large ribosomal subunit proteome

Genes assigned to this bin (2):
- OsR498G0305969000.01
- OsR498G0307056700.01
